# Steroid degradation - Metapseudomonas resinovorans
KEGG pathway pre00984
Organism: Metapseudomonas resinovorans (Prokaryotes > Bacteria > other Gammaproteobacteria > Metapseudomonas)
The steps and any description are KEGG's general ones. This genome's genes are matched to them by orthology.
Class: Metabolism > Xenobiotics biodegradation and metabolism

## Reactions
Androstenedione => Androsta-1,4-diene-3,17-dione. Androstenedione + Acceptor <=> Androsta-1,4-diene-3,17-dione + Reduced acceptor (R09884, EC 1.3.99.4). Catalysed by 3-oxosteroid 1-dehydrogenase: kstD (PCA10_12340).
Androsta-1,4-diene-3,17-dione => 9alpha-Hydroxyandrosta-1,4-diene-3,17-dione. Androsta-1,4-diene-3,17-dione + 2 Reduced ferredoxin + 2 H+ + Oxygen <=> 9alpha-Hydroxyandrosta-1,4-diene-3,17-dione + 2 Oxidized ferredoxin + H2O (R09860, EC 1.14.15.30). Catalysed by 3-ketosteroid 9alpha-monooxygenase subunit A: kshA (PCA10_12240); 3-ketosteroid 9alpha-monooxygenase subunit B: kshB (PCA10_43650).
3-Hydroxy-9,10-secoandrosta-1,3,5(10)-triene-9,17-dione => 3,4-Dihydroxy-9,10-secoandrosta-1,3,5(10)-triene-9,17-dione. 3-Hydroxy-9,10-secoandrosta-1,3,5(10)-triene-9,17-dione + Reduced FMN + Oxygen <=> 3,4-Dihydroxy-9,10-secoandrosta-1,3,5(10)-triene-9,17-dione + FMN + H2O (R09819, EC 1.14.14.12). Catalysed by 3-hydroxy-9,10-secoandrosta-1,3,5(10)-triene-9,17-dione monooxygenase: PCA10_43690; 3-hydroxy-9,10-secoandrosta-1,3,5(10)-triene-9,17-dione monooxygenase reductase component: PCA10_14530.
3,4-Dihydroxy-9,10-secoandrosta-1,3,5(10)-triene-9,17-dione => 3-Hydroxy-5,9,17-trioxo-4,5:9,10-disecoandrosta-1(10),2-dien-4-oate. 3,4-Dihydroxy-9,10-secoandrosta-1,3,5(10)-triene-9,17-dione + Oxygen <=> 3-Hydroxy-5,9,17-trioxo-4,5:9,10-disecoandrosta-1(10),2-dien-4-oate (R04597, EC 1.13.11.25). Catalysed by 3,4-dihydroxy-9,10-secoandrosta-1,3,5(10)-triene-9,17-dione 4,5-dioxygenase: PCA10_13380.
3-Hydroxy-5,9,17-trioxo-4,5:9,10-disecoandrosta-1(10),2-dien-4-oate => 3-[(3aS,4S,7aS)-7a-Methyl-1,5-dioxo-octahydro-1H-inden-4-yl]propanoate. 3-Hydroxy-5,9,17-trioxo-4,5:9,10-disecoandrosta-1(10),2-dien-4-oate + H2O <=> 3-[(3aS,4S,7aS)-7a-Methyl-1,5-dioxo-octahydro-1H-inden-4-yl]propanoate + (2Z,4Z)-2-Hydroxyhexa-2,4-dienoate (R09883, EC 3.7.1.17). Catalysed by 4,5:9,10-diseco-3-hydroxy-5,9,17-trioxoandrosta-1(10),2-diene-4-oate hydrolase: PCA10_13810.
3-[(3aS,4S,7aS)-7a-Methyl-1,5-dioxo-octahydro-1H-inden-4-yl]propanoate => 3-[(3aS,4S,7aS)-7a-Methyl-1,5-dioxo-octahydro-1H-inden-4-yl]propanoyl-CoA. ATP + 3-[(3aS,4S,7aS)-7a-Methyl-1,5-dioxo-octahydro-1H-inden-4-yl]propanoate + CoA <=> AMP + Diphosphate + 3-[(3aS,4S,7aS)-7a-Methyl-1,5-dioxo-octahydro-1H-inden-4-yl]propanoyl-CoA (R10769, EC 6.2.1.41). Catalysed by HIP---CoA ligase: PCA10_43630.
3-[(3aS,4S,7aS)-7a-Methyl-1,5-dioxo-octahydro-1H-inden-4-yl]propanoyl-CoA <=> 3-[(3aS,4S,5R,7aS)-5-Hydroxy-7a-methyl-1-oxooctahydro-1H-inden-4-yl]propanoyl-CoA (R13475, EC 1.1.-.-). Catalysed by hydroxylacyl dehydrogenase: PCA10_13750.
3-[(3aS,4S,5R,7aS)-5-Hydroxy-7a-methyl-1-oxooctahydro-1H-inden-4-yl]propanoyl-CoA => (2E)-3-[(3aS,4S,5R,7aS)-5-Hydroxy-7a-methyl-1-oxooctahydro-1H-inden-4-yl]prop-2-enoyl-CoA. 3-[(3aS,4S,5R,7aS)-5-Hydroxy-7a-methyl-1-oxooctahydro-1H-inden-4-yl]propanoyl-CoA + Acceptor <=> (2E)-3-[(3aS,4S,5R,7aS)-5-Hydroxy-7a-methyl-1-oxooctahydro-1H-inden-4-yl]prop-2-enoyl-CoA + Reduced acceptor (R13476, EC 1.3.99.-). Catalysed by 5OH-HIP-CoA dehydrogenase: PCA10_13730; 5OH-HIP-CoA dehydrogenase: PCA10_13740.
(2E)-3-[(3aS,4S,5R,7aS)-5-Hydroxy-7a-methyl-1-oxooctahydro-1H-inden-4-yl]prop-2-enoyl-CoA => 3-[(3aS,4S,5R,7aS)-5-Hydroxy-7a-methyl-1-oxooctahydro-1H-inden-4-yl]-3-hydroxypropanoyl-CoA. (2E)-3-[(3aS,4S,5R,7aS)-5-Hydroxy-7a-methyl-1-oxooctahydro-1H-inden-4-yl]prop-2-enoyl-CoA + H2O <=> 3-[(3aS,4S,5R,7aS)-5-Hydroxy-7a-methyl-1-oxooctahydro-1H-inden-4-yl]-3-hydroxypropanoyl-CoA (R13477, EC 4.2.1.-). Catalysed by enoyl-CoA hydratase: PCA10_13760.
3-[(3aS,4S,5R,7aS)-5-Hydroxy-7a-methyl-1-oxooctahydro-1H-inden-4-yl]-3-hydroxypropanoyl-CoA <=> 3-[(3aS,4S,5R,7aS)-5-Hydroxy-7a-methyl-1-oxooctahydro-1H-inden-4-yl]-3-oxopropanoyl-CoA (R13478). Catalysed by 3-hydroxyl acyl-CoA dehydrogenase: PCA10_13470.
3-[(3aS,4S,5R,7aS)-5-Hydroxy-7a-methyl-1-oxooctahydro-1H-inden-4-yl]-3-oxopropanoyl-CoA => Acetyl-CoA + (3aS,4S,5R,7aS)-5-Hydroxy-7a-methyl-1-oxooctahydro-1H-indene-4-carboxyl-CoA. 3-[(3aS,4S,5R,7aS)-5-Hydroxy-7a-methyl-1-oxooctahydro-1H-inden-4-yl]-3-oxopropanoyl-CoA + CoA <=> (3aS,4S,5R,7aS)-5-Hydroxy-7a-methyl-1-oxooctahydro-1H-indene-4-carboxyl-CoA + Acetyl-CoA (R13479, EC 2.3.1.16). Catalysed by acetyl-CoA acyltransferase: PCA10_13180, PCA10_13460, PCA10_13770, fadA (PCA10_21110), PCA10_29810.
(3aS,4S,5R,7aS)-5-Hydroxy-7a-methyl-1-oxooctahydro-1H-indene-4-carboxyl-CoA <=> (7aS)-7a-Methyl-1,5-dioxo-2,3,5,6,7,7a-hexahydro-1H-indene-4-carboxyl-CoA (R13480). Catalysed by hydroxylacyl dehydrogenase: PCA10_13750; acyl-CoA dehydrogenase: PCA10_13420.
(7aS)-7a-Methyl-1,5-dioxo-2,3,5,6,7,7a-hexahydro-1H-indene-4-carboxyl-CoA => (3R)-2-(2-carboxyethyl)-3-methyl-6-oxocyclohex-1-ene-1-carboxyl-CoA. (7aS)-7a-Methyl-1,5-dioxo-2,3,5,6,7,7a-hexahydro-1H-indene-4-carboxyl-CoA + H2O <=> (3R)-2-(2-carboxyethyl)-3-methyl-6-oxocyclohex-1-ene-1-carboxyl-CoA (R13481, EC 4.1.-.-). Catalysed by HIEC-CoA hydrolase: PCA10_13430.
(3R)-2-(2-carboxyethyl)-3-methyl-6-oxocyclohex-1-ene-1-carboxyl-CoA => 9-Carboxy-6-methyl-3,7-dioxononanoyl-CoA. (3R)-2-(2-carboxyethyl)-3-methyl-6-oxocyclohex-1-ene-1-carboxyl-CoA + H2O <=> 9-Carboxy-6-methyl-3,7-dioxononanoyl-CoA (R13482, EC 4.1.-.-). Catalysed by COCHEA-CoA hydrolase alpha subunit: PCA10_13390; COCHEA-CoA hydrolase beta subunit: PCA10_13400.
9-Carboxy-6-methyl-3,7-dioxononanoyl-CoA => Acetyl-CoA + 7-Carboxy-4-methyl-5-oxoheptanoyl-CoA. 9-Carboxy-6-methyl-3,7-dioxononanoyl-CoA + CoA <=> 7-Carboxy-4-methyl-5-oxoheptanoyl-CoA + Acetyl-CoA (R13483, EC 2.3.1.16). Catalysed by acetyl-CoA acyltransferase: PCA10_13180, PCA10_13460, PCA10_13770, fadA, PCA10_29810.
7-Carboxy-4-methyl-5-oxoheptanoyl-CoA => (2E)-7-Carboxy-4-methyl-5-oxohept-2-enoyl-CoA. 7-Carboxy-4-methyl-5-oxoheptanoyl-CoA + Acceptor <=> (2E)-7-Carboxy-4-methyl-5-oxohept-2-enoyl-CoA + Reduced acceptor (R13484, EC 1.3.99.-). Catalysed by acyl-CoA dehydrogenase: PCA10_13440; acyl-CoA dehydrogenase: PCA10_13450.
(2E)-7-Carboxy-4-methyl-5-oxohept-2-enoyl-CoA => 7-Carboxy-3-hydroxy-4-methyl-5-oxoheptanoyl-CoA. (2E)-7-Carboxy-4-methyl-5-oxohept-2-enoyl-CoA + H2O <=> 7-Carboxy-3-hydroxy-4-methyl-5-oxoheptanoyl-CoA (R13485, EC 4.2.1.-). Catalysed by enoyl-CoA hydratase: PCA10_13410, PCA10_27760.
(25R)-3-Oxocholest-4-en-26-oyl-CoA <=> (25S)-3-Oxocholest-4-en-26-oyl-CoA (R13462, EC 5.1.99.4). Catalysed by alpha-methylacyl-CoA racemase: PCA10_18100.
Testosterone => Androstenedione. Testosterone + NAD+ <=> Androstenedione + NADH + H+ (R01836, EC 1.1.1.51). Catalysed by 3(or 17)beta-hydroxysteroid dehydrogenase: PCA10_43660.
Testosterone => Androstenedione. Testosterone + NADP+ <=> Androstenedione + NADPH + H+ (R01838, EC 1.1.1.51). Catalysed by 3(or 17)beta-hydroxysteroid dehydrogenase: PCA10_43660.
2-Hydroxy-cis-hex-2,4-dienoate => 4-Hydroxy-2-oxohexanoic acid. 2-Hydroxy-cis-hex-2,4-dienoate + H2O <=> 4-Hydroxy-2-oxohexanoic acid (R05864, EC 4.2.1.132). Catalysed by 2-oxopent-4-enoate/cis-2-oxohex-4-enoate hydratase: PCA10_13820, carD (PCA10_p0350).
4-Hydroxy-2-oxohexanoic acid => Pyruvate + Propanal. Propanal + Pyruvate <=> 4-Hydroxy-2-oxohexanoic acid (R05298, EC 4.1.3.43). Catalysed by 4-hydroxy-2-oxovalerate/4-hydroxy-2-oxohexanoate aldolase: PCA10_13840.
Propanal <=> Propanoyl-CoA. Propanal + NAD+ + CoA <=> Propanoyl-CoA + NADH + H+ (R09097, EC 1.2.1.87). Catalysed by acetaldehyde/propanal dehydrogenase: PCA10_13830.
Epiandrosterone => 5alpha-Androstane-3,17-dione. Epiandrosterone + NAD+ <=> 5alpha-Androstane-3,17-dione + NADH + H+ (R09956, EC 1.1.1.51). Catalysed by 3(or 17)beta-hydroxysteroid dehydrogenase: PCA10_43660.
5alpha-Androstane-3,17-dione => Androstenedione. 5alpha-Androstane-3,17-dione + Acceptor <=> Androstenedione + Reduced acceptor (R01834, EC 1.3.99.5). Catalysed by 3-oxo-5alpha-steroid 4-dehydrogenase: PCA10_43670.
Dehydroepiandrosterone => 5-Androstene-3,17-dione. Dehydroepiandrosterone + NAD+ <=> 5-Androstene-3,17-dione + NADH + H+ (R09957, EC 1.1.1.51). Catalysed by 3(or 17)beta-hydroxysteroid dehydrogenase: PCA10_43660.
5-Androstene-3,17-dione <=> Androstenedione (R09955, EC 5.3.3.1). Catalysed by steroid Delta-isomerase: ksi (PCA10_13780).
3,24-Dioxocholest-4-en-26-oyl-CoA => Propanoyl-CoA + 3-Oxochol-4-en-24-oyl-CoA. 3,24-Dioxocholest-4-en-26-oyl-CoA + CoA <=> 3-Oxochol-4-en-24-oyl-CoA + Propanoyl-CoA (R13467, EC 2.3.1.16). Catalysed by acetyl-CoA acyltransferase: PCA10_13180, PCA10_13460, PCA10_13770, fadA, PCA10_29810.
3,22-Dioxochol-4-en-24-oyl-CoA => Acetyl-CoA + 3-Oxopregnene-20-carboxyl-CoA. 3,22-Dioxochol-4-en-24-oyl-CoA + CoA <=> 3-Oxopregnene-20-carboxyl-CoA + Acetyl-CoA (R13471, EC 2.3.1.16). Catalysed by acetyl-CoA acyltransferase: PCA10_13180, PCA10_13460, PCA10_13770, fadA, PCA10_29810.
